# Alanine, aspartate and glutamate metabolism - Yokenella regensburgei
KEGG pathway yre00250
Organism: Yokenella regensburgei (Prokaryotes > Bacteria > Enterobacteria > Yokenella)
Genes are placed on KEGG's reference pathway by orthology. The organism may not use every step.
Class: Metabolism > Amino acid metabolism

## GABA (gamma-Aminobutyrate) shunt (module M00027, partly present)
1. L-Glutamate => 4-Aminobutanoate. Reaction R00261. No gene is listed for this step.
2. 4-Aminobutanoate <=> Succinate semialdehyde. 4-Aminobutanoate + 2-Oxoglutarate <=> Succinate semialdehyde + L-Glutamate (R01648, EC 2.6.1.19). Catalysed by 4-aminobutyrate aminotransferase: HEC60_16650.
3. Succinate semialdehyde => Succinate. Succinate semialdehyde + NAD+ + H2O <=> Succinate + NADH + H+ (R00713, EC 1.2.1.16, 1.2.1.24). Catalysed by succinate-semialdehyde dehydrogenase / glutarate-semialdehyde dehydrogenase: gabD (HEC60_00025), HEC60_15645; succinate-semialdehyde dehydrogenase: sad (HEC60_05960). Alternatively: Succinate semialdehyde + NADP+ + H2O <=> Succinate + NADPH + H+ (R00714, EC 1.2.1.16, 1.2.1.79). Catalysed by succinate-semialdehyde dehydrogenase / glutarate-semialdehyde dehydrogenase: gabD, HEC60_15645; succinate-semialdehyde dehydrogenase: sad.

## Further reactions
- L-Glutamate <=> Ammonia + 2-Oxoglutarate. L-Glutamate + NADP+ + H2O <=> 2-Oxoglutarate + Ammonia + NADPH + H+ (R00248, EC 1.4.1.13, 1.4.1.4). Catalysed by glutamate dehydrogenase (NADP+): gdhA (HEC60_04110); glutamate synthase (NADPH) large chain: gltB (HEC60_15530); glutamate synthase (NADPH) small chain: HEC60_15535.
- L-Glutamine + 2-Oxoglutarate => L-Glutamate. 2 L-Glutamate + NADP+ <=> L-Glutamine + 2-Oxoglutarate + NADPH + H+ (R00114, EC 1.4.1.13). Catalysed by glutamate synthase (NADPH) large chain: gltB; glutamate synthase (NADPH) small chain: HEC60_15535.
- L-Glutamate => L-Glutamine. ATP + L-Glutamate + Ammonia <=> ADP + Orthophosphate + L-Glutamine (R00253, EC 6.3.1.2). Catalysed by glutamine synthetase: glnA (HEC60_18155).
- L-Glutamine => Ammonia + L-Glutamate. L-Glutamine + H2O <=> L-Glutamate + Ammonia (R00256, EC 3.5.1.2, 6.3.5.5). Catalysed by glutaminase: glsB (HEC60_05970), glsA (HEC60_20915); carbamoyl-phosphate synthase large subunit: carB (HEC60_21415); carbamoyl-phosphate synthase small subunit: carA (HEC60_21410).
- L-Glutamine => Carbamoyl phosphate. 2 ATP + L-Glutamine + HCO3- + H2O <=> 2 ADP + Orthophosphate + L-Glutamate + Carbamoyl phosphate (R00575, EC 6.3.5.5). Catalysed by carbamoyl-phosphate synthase large subunit: carB; carbamoyl-phosphate synthase small subunit: carA.
- 2-Oxoglutaramate => 2-Oxoglutarate. 2-Oxoglutaramate + H2O <=> 2-Oxoglutarate + Ammonia (R00269, EC 3.5.1.3). Catalysed by omega-amidase: HEC60_22255.
- L-Glutamine => D-Glucosamine 6-phosphate. L-Glutamine + D-Fructose 6-phosphate <=> L-Glutamate + D-Glucosamine 6-phosphate (R00768, EC 2.6.1.16). Catalysed by glutamine---fructose-6-phosphate transaminase (isomerizing): glmS (HEC60_17935).
- L-Glutamine => 5-Phosphoribosylamine. 5-Phosphoribosylamine + Diphosphate + L-Glutamate <=> L-Glutamine + 5-Phospho-alpha-D-ribose 1-diphosphate + H2O (R01072, EC 2.4.2.14). Catalysed by amidophosphoribosyltransferase: purF (HEC60_10975).
- (S)-1-Pyrroline-5-carboxylate <=> L-Glutamate. (S)-1-Pyrroline-5-carboxylate + NAD+ + 2 H2O <=> L-Glutamate + NADH + H+ (R00707, EC 1.2.1.88). Catalysed by RHH-type transcriptional regulator, proline utilization regulon repressor / proline dehydrogenase / delta 1-pyrroline-5-carboxylate dehydrogenase: putA (HEC60_02470).
- (S)-1-Pyrroline-5-carboxylate <=> L-Glutamate. (S)-1-Pyrroline-5-carboxylate + NADP+ + 2 H2O <=> L-Glutamate + NADPH + H+ (R00708, EC 1.2.1.88). Catalysed by RHH-type transcriptional regulator, proline utilization regulon repressor / proline dehydrogenase / delta 1-pyrroline-5-carboxylate dehydrogenase: putA.
- L-Alanine <=> Pyruvate. L-Alanine + 2-Oxoglutarate <=> Pyruvate + L-Glutamate (R00258, EC 2.6.1.2). Catalysed by alanine-synthesizing transaminase: alaA (HEC60_10800).
- Pyruvate => L-Alanine. L-Alanine + NAD+ + H2O <=> Pyruvate + Ammonia + NADH + H+ (R00396, EC 1.4.1.1). Catalysed by alanine dehydrogenase: ald (HEC60_09210).
- 2-Oxosuccinamate => Oxaloacetate. 2-Oxosuccinamate + H2O <=> Oxaloacetate + Ammonia (R00348, EC 3.5.1.3). Catalysed by omega-amidase: HEC60_22255.
- L-Aspartate <=> Oxaloacetate. L-Aspartate + 2-Oxoglutarate <=> Oxaloacetate + L-Glutamate (R00355, EC 2.6.1.1). Catalysed by aspartate aminotransferase: HEC60_01810.
- L-Aspartate => Oxaloacetate. L-Aspartate + H2O + Oxygen <=> Oxaloacetate + Ammonia + Hydrogen peroxide (R00357, EC 1.4.3.16). Catalysed by L-aspartate oxidase: nadB (HEC60_12195).
- L-Aspartate => L-Asparagine. ATP + L-Aspartate + Ammonia <=> AMP + Diphosphate + L-Asparagine (R00483, EC 6.3.1.1). Catalysed by aspartate--ammonia ligase: asnA (HEC60_18010).
- L-Asparagine => L-Aspartate. L-Asparagine + H2O <=> L-Aspartate + Ammonia (R00485, EC 3.5.1.1). Catalysed by L-asparaginase: ansA (HEC60_04080), ansB (HEC60_10510); L-asparaginase / beta-aspartyl-peptidase: iaaA (HEC60_01265).
- L-Aspartate => Fumarate. L-Aspartate <=> Fumarate + Ammonia (R00490, EC 4.3.1.1). Catalysed by aspartate ammonia-lyase: aspA (HEC60_19695).
- L-Aspartate <=> L-Asparagine. ATP + L-Aspartate + L-Glutamine + H2O <=> AMP + Diphosphate + L-Asparagine + L-Glutamate (R00578, EC 6.3.5.4). Catalysed by asparagine synthase (glutamine-hydrolysing): asnB (HEC60_00560).
- L-Aspartate => N6-(1,2-Dicarboxyethyl)-AMP. GTP + IMP + L-Aspartate <=> GDP + Orthophosphate + N6-(1,2-Dicarboxyethyl)-AMP (R01135, EC 6.3.4.4). Catalysed by adenylosuccinate synthase: purA (HEC60_19870).
- N6-(1,2-Dicarboxyethyl)-AMP => Fumarate. N6-(1,2-Dicarboxyethyl)-AMP <=> Fumarate + AMP (R01083, EC 4.3.2.2). Catalysed by adenylosuccinate lyase: purB (HEC60_02985).
- L-Aspartate => N-Carbamoyl-L-aspartate. Carbamoyl phosphate + L-Aspartate <=> Orthophosphate + N-Carbamoyl-L-aspartate (R01397, EC 2.1.3.2). Catalysed by aspartate carbamoyltransferase catalytic subunit: pyrB (HEC60_20265); aspartate carbamoyltransferase regulatory subunit: pyrI (HEC60_20260).
- L-Aspartate => N-(L-Arginino)succinate. ATP + L-Citrulline + L-Aspartate <=> AMP + Diphosphate + N-(L-Arginino)succinate (R01954, EC 6.3.4.5). Catalysed by argininosuccinate synthase: argG (HEC60_15320).
- N-(L-Arginino)succinate => Fumarate. N-(L-Arginino)succinate <=> Fumarate + L-Arginine (R01086, EC 4.3.2.1). Catalysed by argininosuccinate lyase: argH (HEC60_17575).
